Chorismate biosynthesis in Jeotgalibaca porci

Class: Metabolic intermediate biosynthesis. Proteins placed by automatic annotation (unreviewed entries).

Sub-pathway: chorismate from D-erythrose 4-phosphate and phosphoenolpyruvate
Step 1 of 7: 3-deoxy-7-phosphoheptulonate synthase (EC 2.5.1.54). Genes: G7058_08785 (A0A6G7WIV1)
  D-erythrose 4-phosphate + phosphoenolpyruvate + H2O = 7-phospho-2-dehydro-3-deoxy-D-arabino-heptonate + phosphate [RHEA:14717]
Step 2 of 7: 3-dehydroquinate synthase (EC 4.2.3.4). Genes: aroB (G7058_01460, A0A6G7WEZ0)
  7-phospho-2-dehydro-3-deoxy-D-arabino-heptonate = 3-dehydroquinate + phosphate [RHEA:21968]
Step 3 of 7: 3-dehydroquinate dehydratase (EC 4.2.1.10). Genes: aroQ (G7058_01485, A0A6G7WEX6)
  3-dehydroquinate = 3-dehydroshikimate + H2O [RHEA:21096]
Step 4 of 7: shikimate dehydrogenase (NADP(+)) (EC 1.1.1.25). Genes: aroE (G7058_01475, A0A6G7WF15)
  shikimate + NADP(+) = 3-dehydroshikimate + NADPH + H(+) [RHEA:17737]
Step 5 of 7: shikimate kinase (EC 2.7.1.71). Genes: aroK (G7058_01480, A0A6G7WEW5)
  shikimate + ATP = 3-phosphoshikimate + ADP + H(+) [RHEA:13121]
Step 6 of 7: 3-phosphoshikimate 1-carboxyvinyltransferase (EC 2.5.1.19). Genes: aroA (G7058_01455, A0A6G7WF45)
  3-phosphoshikimate + phosphoenolpyruvate = 5-O-(1-carboxyvinyl)-3-phosphoshikimate + phosphate [RHEA:21256]
Step 7 of 7: chorismate synthase (EC 4.2.3.5). Genes: aroC (G7058_01450, A0A6G7WF86)
  5-O-(1-carboxyvinyl)-3-phosphoshikimate = chorismate + phosphate [RHEA:21020]
